MapMan bin: Protein translocation > peroxisome > importomer translocation system > receptor polyubiquitination system
Species: Phyllostachys edulis
Database: MapMan bin assignment (PLAZA 5.0)
Identifier: 23.4.1.4
Parent bin: Protein translocation > peroxisome > importomer translocation system
Child terms with annotated genes: Protein translocation > peroxisome > importomer translocation system > receptor polyubiquitination system > component Pex2 (2); Protein translocation > peroxisome > importomer translocation system > receptor polyubiquitination system > component Pex10 (2)

Protein translocation > peroxisome > importomer translocation system > receptor polyubiquitination system > component Pex2 (2):
PH02Gene18291 PH02Gene49960

Protein translocation > peroxisome > importomer translocation system > receptor polyubiquitination system > component Pex10 (2):
PH02Gene10570, PH02Gene16511
